L-methionine biosynthesis via de novo pathway in Clostridium paraputrificum

Class: Amino-acid biosynthesis. Proteins placed by automatic annotation (unreviewed entries).

Sub-pathway: L-homoserine from L-aspartate
Step 1 of 3: aspartate kinase (EC 2.7.2.4). Genes: CP373A1_11830 (A0A174GQL7), CP373A1_07230 (A0A1B8RR31)
  L-aspartate + ATP = 4-phospho-L-aspartate + ADP [RHEA:23776]
Step 2 of 3: aspartate-semialdehyde dehydrogenase (EC 1.2.1.11). Genes: asd (CP373A1_00225, A0A174TVT1)
  L-aspartate 4-semialdehyde + phosphate + NADP(+) = 4-phospho-L-aspartate + NADPH + H(+) [RHEA:24284]
Step 3 of 3: homoserine dehydrogenase (EC 1.1.1.3). Genes: CP373A1_01920 (A0A174B2F3), CP373A1_04750 (A0A1B8RS90)
  L-homoserine + NADP(+) = L-aspartate 4-semialdehyde + NADPH + H(+) [RHEA:15761]

Sub-pathway: L-methionine from L-homocysteine (MetH route)
Step 1 of 1: methionine synthase (EC 2.1.1.13). Genes: CP373A1_09265 (A0A1B8RPD9)
  (6S)-5-methyl-5,6,7,8-tetrahydrofolate + L-homocysteine = (6S)-5,6,7,8-tetrahydrofolate + L-methionine [RHEA:11172]

Sub-pathway: O-acetyl-L-homoserine from L-homoserine
Step 1 of 1: homoserine O-acetyltransferase (EC 2.3.1.31). Genes: metAA (CP373A1_00265, A0A174WA36)
  L-homoserine + acetyl-CoA = O-acetyl-L-homoserine + CoA [RHEA:13701]
